Pathway: Purine metabolism - Arachidicoccus ginsenosidivorans
KEGG pathway agi00230
Organism: Arachidicoccus ginsenosidivorans (Prokaryotes > Bacteria > Bacteroidota > Arachidicoccus)
The steps and any description are KEGG's general ones. This genome's genes are matched to them by orthology.
Class: Metabolism > Nucleotide metabolism

Guanine ribonucleotide biosynthesis, IMP => GDP,GTP (module M00050, complete in this genome)
(1) IMP => Xanthosine 5'-phosphate. IMP + NAD+ + H2O <=> Xanthosine 5'-phosphate + NADH + H+ (R01130, EC 1.1.1.205). Catalysed by IMP dehydrogenase: guaB (FSB73_01540).
(2) Xanthosine 5'-phosphate => GMP. ATP + Xanthosine 5'-phosphate + Ammonia <=> AMP + Diphosphate + GMP (R01230, EC 6.3.5.2). Catalysed by GMP synthase (glutamine-hydrolysing): guaA (FSB73_13025). Alternatively: ATP + Xanthosine 5'-phosphate + L-Glutamine + H2O <=> AMP + Diphosphate + GMP + L-Glutamate (R01231, EC 6.3.5.2). Catalysed by GMP synthase (glutamine-hydrolysing): guaA.
(3) GMP <=> GDP. ATP + GMP <=> ADP + GDP (R00332, EC 2.7.4.8). Catalysed by guanylate kinase: FSB73_13645.
(4) GDP <=> GTP. ATP + GDP <=> ADP + GTP (R00330, EC 2.7.4.6). Catalysed by nucleoside-diphosphate kinase: FSB73_18725.

Deoxyribonucleotide biosynthesis, ADP/GDP/CDP/UDP => dATP/dGTP/dCTP/dUTP (module M00053, complete in this genome)
(1) ADP => dADP. dADP + Thioredoxin disulfide + H2O <=> Thioredoxin + ADP (R02017, EC 1.17.4.1). Catalysed by ribonucleoside-diphosphate reductase alpha chain: FSB73_17935; ribonucleoside-diphosphate reductase beta chain: FSB73_17940.
(2) dADP <=> dATP. ATP + dADP <=> ADP + dATP (R01137, EC 2.7.4.6). Catalysed by nucleoside-diphosphate kinase: FSB73_18725.
(3) New starting compound: GDP => dGDP. dGDP + Thioredoxin disulfide + H2O <=> GDP + Thioredoxin (R02019, EC 1.17.4.1). Catalysed by ribonucleoside-diphosphate reductase alpha chain: FSB73_17935; ribonucleoside-diphosphate reductase beta chain: FSB73_17940.
(4) dGDP <=> dGTP. ATP + dGDP <=> ADP + dGTP (R01857, EC 2.7.4.6). Catalysed by nucleoside-diphosphate kinase: FSB73_18725.
(5) New starting compound: CDP => dCDP. dCDP + Thioredoxin disulfide + H2O <=> Thioredoxin + CDP (R02024, EC 1.17.4.1). Catalysed by ribonucleoside-diphosphate reductase alpha chain: FSB73_17935; ribonucleoside-diphosphate reductase beta chain: FSB73_17940.
(6) dCDP => dCTP. ATP + dCDP <=> ADP + dCTP (R02326, EC 2.7.4.6). Catalysed by nucleoside-diphosphate kinase: FSB73_18725.
(7) New starting compound: UDP => dUDP. dUDP + Thioredoxin disulfide + H2O <=> Thioredoxin + UDP (R02018, EC 1.17.4.1). Catalysed by ribonucleoside-diphosphate reductase alpha chain: FSB73_17935; ribonucleoside-diphosphate reductase beta chain: FSB73_17940.
(8) dUDP => dUTP. ATP + dUDP <=> ADP + dUTP (R02331, EC 2.7.4.6). Catalysed by nucleoside-diphosphate kinase: FSB73_18725.

De novo purine biosynthesis, PRPP + glutamine => IMP (module M00048, partly present)
(1) 5-Phospho-alpha-D-ribose 1-diphosphate + L-Glutamine => 5-Phosphoribosylamine. 5-Phosphoribosylamine + Diphosphate + L-Glutamate <=> L-Glutamine + 5-Phospho-alpha-D-ribose 1-diphosphate + H2O (R01072, EC 2.4.2.14). Catalysed by amidophosphoribosyltransferase: FSB73_09190.
(2) 5-Phosphoribosylamine => 5'-Phosphoribosylglycinamide. ATP + 5-Phosphoribosylamine + Glycine <=> ADP + Orthophosphate + 5'-Phosphoribosylglycinamide (R04144, EC 6.3.4.13). Catalysed by phosphoribosylamine---glycine ligase: purD (FSB73_08850).
(3) 5'-Phosphoribosylglycinamide => 5'-Phosphoribosyl-N-formylglycinamide. 10-Formyltetrahydrofolate + 5'-Phosphoribosylglycinamide <=> Tetrahydrofolate + 5'-Phosphoribosyl-N-formylglycinamide (R04325, EC 2.1.2.2). Catalysed by phosphoribosylglycinamide formyltransferase 1: FSB73_10060.
(4) 5'-Phosphoribosyl-N-formylglycinamide => 2-(Formamido)-N1-(5'-phosphoribosyl)acetamidine. ATP + 5'-Phosphoribosyl-N-formylglycinamide + L-Glutamine + H2O <=> ADP + Orthophosphate + 2-(Formamido)-N1-(5'-phosphoribosyl)acetamidine + L-Glutamate (R04463, EC 6.3.5.3). Catalysed by phosphoribosylformylglycinamidine synthase subunit PurS: purS (FSB73_06610); phosphoribosylformylglycinamidine synthase subunit PurQ / glutaminase: purQ (FSB73_04815); phosphoribosylformylglycinamidine synthase subunit PurL: purL (FSB73_07020).
(5) 2-(Formamido)-N1-(5'-phosphoribosyl)acetamidine => Aminoimidazole ribotide. ATP + 2-(Formamido)-N1-(5'-phosphoribosyl)acetamidine <=> ADP + Orthophosphate + Aminoimidazole ribotide (R04208, EC 6.3.3.1). Catalysed by phosphoribosylformylglycinamidine cyclo-ligase: FSB73_14015.
(6) Aminoimidazole ribotide => 5-Carboxyamino-1-(5-phospho-D-ribosyl)imidazole. ATP + Aminoimidazole ribotide + HCO3- <=> ADP + Orthophosphate + 5-Carboxyamino-1-(5-phospho-D-ribosyl)imidazole (R07404, EC 6.3.4.18). Catalysed by 5-(carboxyamino)imidazole ribonucleotide synthase: FSB73_06970.
(7) 5-Carboxyamino-1-(5-phospho-D-ribosyl)imidazole <=> 1-(5-Phospho-D-ribosyl)-5-amino-4-imidazolecarboxylate. Reaction R07405. No gene is listed for this step.
(8) 1-(5-Phospho-D-ribosyl)-5-amino-4-imidazolecarboxylate <=> 1-(5'-Phosphoribosyl)-5-amino-4-(N-succinocarboxamide)-imidazole. ATP + 1-(5-Phospho-D-ribosyl)-5-amino-4-imidazolecarboxylate + L-Aspartate <=> ADP + Orthophosphate + 1-(5'-Phosphoribosyl)-5-amino-4-(N-succinocarboxamide)-imidazole (R04591, EC 6.3.2.6). Catalysed by phosphoribosylaminoimidazole-succinocarboxamide synthase: FSB73_10840.
(9) 1-(5'-Phosphoribosyl)-5-amino-4-(N-succinocarboxamide)-imidazole <=> 1-(5'-Phosphoribosyl)-5-amino-4-imidazolecarboxamide. Reaction R04559. No gene is listed for this step.
(10) 1-(5'-Phosphoribosyl)-5-amino-4-imidazolecarboxamide => 1-(5'-Phosphoribosyl)-5-formamido-4-imidazolecarboxamide. 10-Formyltetrahydrofolate + 1-(5'-Phosphoribosyl)-5-amino-4-imidazolecarboxamide <=> Tetrahydrofolate + 1-(5'-Phosphoribosyl)-5-formamido-4-imidazolecarboxamide (R04560, EC 2.1.2.3). Catalysed by phosphoribosylaminoimidazolecarboxamide formyltransferase / IMP cyclohydrolase: purH (FSB73_01035).
(11) 1-(5'-Phosphoribosyl)-5-formamido-4-imidazolecarboxamide <=> IMP. IMP + H2O <=> 1-(5'-Phosphoribosyl)-5-formamido-4-imidazolecarboxamide (R01127, EC 3.5.4.10). Catalysed by phosphoribosylaminoimidazolecarboxamide formyltransferase / IMP cyclohydrolase: purH.

Adenine ribonucleotide biosynthesis, IMP => ADP,ATP (module M00049, partly present)
(1) IMP => N6-(1,2-Dicarboxyethyl)-AMP. Reaction R01135. No gene is listed for this step.
(2) N6-(1,2-Dicarboxyethyl)-AMP => AMP. Reaction R01083. No gene is listed for this step.
(3) AMP <=> ADP. ATP + AMP <=> 2 ADP (R00127, EC 2.7.4.3). Catalysed by adenylate kinase: FSB73_06740.
(4) ADP <=> ATP. ATP + NDP <=> ADP + Nucleoside triphosphate (R00331, EC 2.7.4.6). Catalysed by nucleoside-diphosphate kinase: FSB73_18725.

Guanine ribonucleotide degradation, GMP => Urate (module M00959, partly present)
(1) GMP => Guanosine. GMP + H2O <=> Guanosine + Orthophosphate (R01227, EC 3.1.3.5). Catalysed by 5'-nucleotidase: FSB73_03185.
(2) Guanosine <=> Guanine. Guanosine + Orthophosphate <=> Guanine + alpha-D-Ribose 1-phosphate (R02147, EC 2.4.2.1). Catalysed by purine-nucleoside phosphorylase: FSB73_17775.
(3) Guanine => Xanthine. Reaction R01676. No gene is listed for this step.
(4) Xanthine => Urate. Reaction R02103 or R02107. No gene is listed for this step.

Further reactions
IMP => Inosine. IMP + H2O <=> Inosine + Orthophosphate (R01126, EC 3.1.3.5). Catalysed by 5'-nucleotidase: FSB73_03185.
AMP => Adenosine. AMP + H2O <=> Adenosine + Orthophosphate (R00183, EC 3.1.3.5). Catalysed by 5'-nucleotidase: FSB73_03185.
Inosine <=> Hypoxanthine. Inosine + Orthophosphate <=> Hypoxanthine + alpha-D-Ribose 1-phosphate (R01863, EC 2.4.2.1). Catalysed by purine-nucleoside phosphorylase: FSB73_17775.
D-Ribose 5-phosphate => 5-Phospho-alpha-D-ribose 1-diphosphate. ATP + D-Ribose 5-phosphate <=> AMP + 5-Phospho-alpha-D-ribose 1-diphosphate (R01049, EC 2.7.6.1). Catalysed by ribose-phosphate pyrophosphokinase: FSB73_12095.
AMP => Adenine. AMP + H2O <=> Adenine + D-Ribose 5-phosphate (R00182, EC 3.2.2.4). Catalysed by AMP nucleosidase: FSB73_15770.
Adenine => Hypoxanthine. Adenine + H2O <=> Hypoxanthine + Ammonia (R01244, EC 3.5.4.2). Catalysed by adenine deaminase: ade (FSB73_06470).
Hypoxanthine => IMP. IMP + Diphosphate <=> Hypoxanthine + 5-Phospho-alpha-D-ribose 1-diphosphate (R01132, EC 2.4.2.8). Catalysed by hypoxanthine phosphoribosyltransferase: hpt (FSB73_17540).
Adenine <=> Deoxyadenosine. Deoxyadenosine + Orthophosphate <=> Adenine + 2-Deoxy-D-ribose 1-phosphate (R02557, EC 2.4.2.1). Catalysed by purine-nucleoside phosphorylase: FSB73_17775.
Deoxyadenosine => dAMP. ATP + Deoxyadenosine <=> ADP + dAMP (R02089, EC 2.7.1.76). Catalysed by deoxyadenosine/deoxycytidine kinase: FSB73_01715.
dAMP <=> dADP. ATP + dAMP <=> ADP + dADP (R01547, EC 2.7.4.3). Catalysed by adenylate kinase: FSB73_06740.
dAMP <=> Deoxyadenosine. dAMP + H2O <=> Deoxyadenosine + Orthophosphate (R02088, EC 3.1.3.5). Catalysed by 5'-nucleotidase: FSB73_03185.
Deoxyinosine <=> Hypoxanthine. Deoxyinosine + Orthophosphate <=> Hypoxanthine + 2-Deoxy-D-ribose 1-phosphate (R02748, EC 2.4.2.1). Catalysed by purine-nucleoside phosphorylase: FSB73_17775.
Adenosine <=> Adenine. Adenosine + Orthophosphate <=> Adenine + alpha-D-Ribose 1-phosphate (R01561, EC 2.4.2.1). Catalysed by purine-nucleoside phosphorylase: FSB73_17775.
Xanthine => Xanthosine 5'-phosphate. Xanthosine 5'-phosphate + Diphosphate <=> Xanthine + 5-Phospho-alpha-D-ribose 1-diphosphate (R02142, EC 2.4.2.8). Catalysed by hypoxanthine phosphoribosyltransferase: hpt.
Xanthosine 5'-phosphate => Xanthosine. Xanthosine 5'-phosphate + H2O <=> Xanthosine + Orthophosphate (R02719, EC 3.1.3.5). Catalysed by 5'-nucleotidase: FSB73_03185.
Xanthosine <=> Xanthine. Xanthosine + Orthophosphate <=> Xanthine + alpha-D-Ribose 1-phosphate (R02297, EC 2.4.2.1). Catalysed by purine-nucleoside phosphorylase: FSB73_17775.
3',5'-Cyclic AMP => AMP. 3',5'-Cyclic AMP + H2O <=> AMP (R00191, EC 3.1.4.53). Catalysed by 3',5'-cyclic-AMP phosphodiesterase: FSB73_21100.
Guanine => GMP. GMP + Diphosphate <=> Guanine + 5-Phospho-alpha-D-ribose 1-diphosphate (R01229, EC 2.4.2.8). Catalysed by hypoxanthine phosphoribosyltransferase: hpt.
dGTP => dGMP. dGTP + H2O <=> dGMP + Diphosphate (R01855, EC 3.6.1.-). Catalysed by XTP/dITP diphosphohydrolase: rdgB (FSB73_15855).
dGMP <=> Deoxyguanosine. dGMP + H2O <=> Deoxyguanosine + Orthophosphate (R01968, EC 3.1.3.5). Catalysed by 5'-nucleotidase: FSB73_03185.
dGMP <=> dGDP. ATP + dGMP <=> ADP + dGDP (R02090, EC 2.7.4.8). Catalysed by guanylate kinase: FSB73_13645.
dZMP => dZDP. dZMP + ATP <=> dZDP + ADP (R12852, EC 2.7.4.8). Catalysed by guanylate kinase: FSB73_13645.
dZDP => dZTP. dZDP + ATP <=> dZTP + ADP (R12853, EC 2.7.4.6). Catalysed by nucleoside-diphosphate kinase: FSB73_18725.
Deoxyguanosine <=> Guanine. Deoxyguanosine + Orthophosphate <=> Guanine + 2-Deoxy-D-ribose 1-phosphate (R01969, EC 2.4.2.1). Catalysed by purine-nucleoside phosphorylase: FSB73_17775.
GTP => Guanosine 3'-diphosphate 5'-triphosphate. ATP + GTP <=> AMP + Guanosine 3'-diphosphate 5'-triphosphate (R00429, EC 2.7.6.5). Catalysed by GTP diphosphokinase / guanosine-3',5'-bis(diphosphate) 3'-diphosphatase: FSB73_04935.
Guanosine 3',5'-bis(diphosphate) <=> GDP. Guanosine 3',5'-bis(diphosphate) + H2O <=> GDP + Diphosphate (R00336, EC 3.1.7.2). Catalysed by GTP diphosphokinase / guanosine-3',5'-bis(diphosphate) 3'-diphosphatase: FSB73_04935.
IDP <=> ITP. ATP + IDP <=> ADP + ITP (R00722, EC 2.7.4.6). Catalysed by nucleoside-diphosphate kinase: FSB73_18725.
ITP => IMP. ITP + H2O <=> IMP + Diphosphate (R00720, EC 3.6.1.66). Catalysed by XTP/dITP diphosphohydrolase: rdgB.
ADP-ribose => D-Ribose 5-phosphate. ADP-ribose + H2O <=> AMP + D-Ribose 5-phosphate (R01054, EC 3.6.1.13, 3.6.1.-). Catalysed by ADP-ribose diphosphatase: FSB73_13790.
XTP => Xanthosine 5'-phosphate. XTP + H2O <=> Xanthosine 5'-phosphate + Diphosphate (R02720, EC 3.6.1.66). Catalysed by XTP/dITP diphosphohydrolase: rdgB.
dIDP <=> dITP. ATP + dIDP <=> ADP + dITP (R03530, EC 2.7.4.6). Catalysed by nucleoside-diphosphate kinase: FSB73_18725.
dITP => 2'-Deoxyinosine 5'-phosphate. dITP + H2O <=> 2'-Deoxyinosine 5'-phosphate + Diphosphate (R03531, EC 3.6.1.66). Catalysed by XTP/dITP diphosphohydrolase: rdgB.
Sulfate => Adenylyl sulfate. ATP + Sulfate <=> Diphosphate + Adenylyl sulfate (R00529, EC 2.7.7.4). Catalysed by sulfate adenylyltransferase subunit 1: FSB73_21870, FSB73_12490; sulfate adenylyltransferase subunit 2: FSB73_21875, cysD (FSB73_12485).
Adenylyl sulfate => 3'-Phosphoadenylyl sulfate. ATP + Adenylyl sulfate <=> ADP + 3'-Phosphoadenylyl sulfate (R00509, EC 2.7.1.25). Catalysed by adenylylsulfate kinase: cysC (FSB73_21880), cysC (FSB73_04210).

Modules complete in this genome
Guanine ribonucleotide biosynthesis, IMP => GDP,GTP (M00050)
Deoxyribonucleotide biosynthesis, ADP/GDP/CDP/UDP => dATP/dGTP/dCTP/dUTP (M00053)
PRPP biosynthesis, ribose-5P => PRPP (M00005)
